# Pyruvate metabolism - Pusillimonas sp. T7-7
KEGG pathway put00620
Organism: Pusillimonas sp. T7-7 (Prokaryotes > Bacteria > Betaproteobacteria > Pusillimonas)
Genes are placed on KEGG's reference pathway by orthology. The organism may not use every step.
Only part of this genome's gene assignments is listed here.
Class: Metabolism > Carbohydrate metabolism

[CAM (Crassulacean acid metabolism), dark (module M00168, complete in this genome)]
(1) Phosphoenolpyruvate + CO2 => Oxaloacetate. Orthophosphate + Oxaloacetate <=> H2O + Phosphoenolpyruvate + CO2 (R00345, EC 4.1.1.31). Catalysed by phosphoenolpyruvate carboxylase: PT7_3476.
(2) Oxaloacetate <=> (S)-Malate. (S)-Malate + NAD+ <=> Oxaloacetate + NADH + H+ (R00342, EC 1.1.1.37). Catalysed by malate dehydrogenase: PT7_0418.

[Further reactions]
  [Dihydrolipoyllysine-residue acetyltransferase] S-acetyldihydrolipoyllysine <=> Acetyl-CoA + Enzyme N6-(dihydrolipoyl)lysine. Acetyl-CoA + Enzyme N6-(dihydrolipoyl)lysine <=> CoA + [Dihydrolipoyllysine-residue acetyltransferase] S-acetyldihydrolipoyllysine (R02569, EC 2.3.1.12). Catalysed by pyruvate dehydrogenase E2 component (dihydrolipoyllysine-residue acetyltransferase): PT7_3438.
  Enzyme N6-(dihydrolipoyl)lysine <=> Enzyme N6-(lipoyl)lysine. Enzyme N6-(dihydrolipoyl)lysine + NAD+ <=> Enzyme N6-(lipoyl)lysine + NADH + H+ (R07618, EC 1.8.1.4). Catalysed by dihydrolipoyl dehydrogenase: PT7_0431, PT7_0839, PT7_1009, PT7_1018, PT7_2789.
  (S)-Malate <=> Pyruvate + CO2. (S)-Malate + NADP+ <=> Pyruvate + CO2 + NADPH + H+ (R00216, EC 1.1.1.40). Catalysed by malate dehydrogenase (oxaloacetate-decarboxylating)(NADP+): PT7_0428.
  Pyruvate <=> Phosphoenolpyruvate. ATP + Pyruvate + H2O <=> AMP + Phosphoenolpyruvate + Orthophosphate (R00199, EC 2.7.9.2). Catalysed by pyruvate, water dikinase: PT7_1043.
  Phosphoenolpyruvate => Pyruvate. ATP + Pyruvate <=> ADP + Phosphoenolpyruvate (R00200, EC 2.7.1.40). Catalysed by pyruvate kinase: PT7_1561.
  Acetyl phosphate => Acetate. Acetyl phosphate + H2O <=> Acetate + Orthophosphate (R00317, EC 3.6.1.7). Catalysed by acylphosphatase: PT7_1157.
  Acetate <=> Acetyl-CoA. ATP + Acetate + CoA <=> ADP + Acetyl-CoA + Orthophosphate (R00229, EC 6.2.1.13). Catalysed by acetate---CoA ligase (ADP-forming): PT7_0074, PT7_1406, PT7_2278, PT7_3442.
  Acetate <=> Acetyl adenylate. ATP + Acetate <=> Diphosphate + Acetyl adenylate (R00316, EC 6.2.1.1). Catalysed by acetyl-CoA synthetase: PT7_0129, PT7_1650, PT7_1665.
  Acetyl adenylate <=> Acetyl-CoA. Acetyl adenylate + CoA <=> AMP + Acetyl-CoA (R00236, EC 6.2.1.1). Catalysed by acetyl-CoA synthetase: PT7_0129, PT7_1650, PT7_1665.
  Acetyl-CoA => Acetoacetyl-CoA. 2 Acetyl-CoA <=> CoA + Acetoacetyl-CoA (R00238, EC 2.3.1.9). Catalysed by acetyl-CoA C-acetyltransferase: PT7_0495, PT7_0998, PT7_2883, PT7_3027.
  Acetyl-CoA => (S)-Malate. (S)-Malate + CoA <=> Acetyl-CoA + H2O + Glyoxylate (R00472, EC 2.3.3.9). Catalysed by malate synthase: PT7_2988.
  Acetyl-CoA => Malonyl-CoA. ATP + Acetyl-CoA + HCO3- <=> ADP + Orthophosphate + Malonyl-CoA (R00742, EC 6.4.1.2). Catalysed by acetyl-CoA carboxylase, biotin carboxylase subunit: PT7_3513; acetyl-CoA carboxylase carboxyl transferase subunit alpha: PT7_0213; acetyl-CoA carboxylase carboxyl transferase subunit beta: PT7_1710; acetyl-CoA carboxylase biotin carboxyl carrier protein: PT7_3232, PT7_3512.
  Acetyl-CoA => alpha-Isopropylmalate. alpha-Isopropylmalate + CoA <=> Acetyl-CoA + 3-Methyl-2-oxobutanoic acid + H2O (R01213, EC 2.3.3.13). Catalysed by 2-isopropylmalate synthase: PT7_3062.
  (R)-Lactate => Pyruvate. (R)-Lactate + 2 Ferricytochrome c <=> Pyruvate + 2 Ferrocytochrome c + 2 H+ (R00197, EC 1.1.2.4). Catalysed by D-lactate dehydrogenase (cytochrome): PT7_1534, PT7_3550.
  Phosphoenolpyruvate => Pyruvate. Nucleoside triphosphate + Pyruvate <=> NDP + Phosphoenolpyruvate (R02320, EC 2.7.1.40). Catalysed by pyruvate kinase: PT7_1561.
  (S)-Malate <=> Fumarate. (S)-Malate <=> Fumarate + H2O (R01082, EC 4.2.1.2). Catalysed by fumarate hydratase, class I: PT7_0104; fumarate hydratase, class II: PT7_1165.
  Acetaldehyde <=> Acetyl-CoA. Acetaldehyde + CoA + NAD+ <=> Acetyl-CoA + NADH + H+ (R00228, EC 1.2.1.10). Catalysed by acetaldehyde dehydrogenase: PT7_2461.
  Acetaldehyde <=> Acetate. Acetaldehyde + NAD+ + H2O <=> Acetate + NADH + H+ (R00710, EC 1.2.1.3). Catalysed by aldehyde dehydrogenase (NAD+): PT7_1592, PT7_3042.
  Acetaldehyde <=> Acetate. Acetaldehyde + NADP+ + H2O <=> Acetate + NADPH + H+ (R00711, EC 1.2.1.-). Catalysed by aldehyde dehydrogenase: PT7_2456.
  Ethanol <=> Acetaldehyde. Ethanol + NAD+ <=> Acetaldehyde + NADH + H+ (R00754, EC 1.1.1.1). Catalysed by S-(hydroxymethyl)glutathione dehydrogenase / alcohol dehydrogenase: PT7_2764.
  (R)-S-Lactoylglutathione => (R)-Lactate. (R)-S-Lactoylglutathione + H2O <=> Glutathione + (R)-Lactate (R01736, EC 3.1.2.6). Catalysed by hydroxyacylglutathione hydrolase: PT7_3574.
  (R)-Lactaldehyde <=> Methylglyoxal. (R)-Lactaldehyde + NAD+ <=> Methylglyoxal + NADH + H+ (R02527, EC 1.1.1.79). Catalysed by glyoxylate/hydroxypyruvate reductase: PT7_3087.
  (R)-S-Lactoylglutathione <=> Methylglyoxal. (R)-S-Lactoylglutathione <=> Glutathione + Methylglyoxal (R02530, EC 4.4.1.5). Catalysed by lactoylglutathione lyase: PT7_0046.

[Modules complete in this genome]
  CAM (Crassulacean acid metabolism), dark (M00168)
